# Oxidative phosphorylation - Methylobacterium durans
KEGG pathway mets00190
Organism: Methylobacterium durans (Prokaryotes > Bacteria > Alphaproteobacteria > Methylobacterium)
The steps and any description are KEGG's general ones. This genome's genes are matched to them by orthology.
Class: Metabolism > Energy metabolism

Reactions
  Succinate + Quinone => Fumarate + Hydroquinone. Quinone + Succinate <=> Hydroquinone + Fumarate (R02164, EC 1.3.5.1). Catalysed by succinate dehydrogenase flavoprotein subunit: DK389_29980; succinate dehydrogenase iron-sulfur subunit: DK389_29975; succinate dehydrogenase cytochrome b subunit: sdhC (DK389_29990); succinate dehydrogenase membrane anchor subunit: sdhD (DK389_29985).
  Ubiquinone + NADH + H+ => Ubiquinol + NAD+. Ubiquinone + NADH + H+ + 4 H+ <=> Ubiquinol + NAD+ + 4 H+ (R11945, EC 7.1.1.2). Catalysed by NADH-quinone oxidoreductase subunit A: DK389_14225; NADH-quinone oxidoreductase subunit B: DK389_14230; NADH-quinone oxidoreductase subunit C: DK389_14235; NADH-quinone oxidoreductase subunit D: DK389_14240; NADH-quinone oxidoreductase subunit E: DK389_14245; NADH-quinone oxidoreductase subunit F: DK389_14250; NADH-quinone oxidoreductase subunit G: DK389_14255; NADH-quinone oxidoreductase subunit H: DK389_14260, DK389_21075; NADH-quinone oxidoreductase subunit I: DK389_14265; NADH-quinone oxidoreductase subunit J: DK389_14270; NADH-quinone oxidoreductase subunit K: DK389_14275; NADH-quinone oxidoreductase subunit L: DK389_14280; NADH-quinone oxidoreductase subunit M: DK389_14285, DK389_21095; NADH-quinone oxidoreductase subunit N: DK389_14290, DK389_21100; NAD(P)H-quinone oxidoreductase subunit 3: DK389_21070; NAD(P)H-quinone oxidoreductase subunit 4L: DK389_21085.

Other genes on the map
  DK389_08970: FAD-dependent oxidoreductase [K03885; EC 1.6.5.9]
  petA (DK389_00605): ubiquinol-cytochrome c reductase iron-sulfur subunit [K00411; EC 7.1.1.8]
  DK389_00595: cytochrome c1 [K00413]
  cyoD (DK389_28570): cytochrome o ubiquinol oxidase subunit IV [K02300]
  cyoD (DK389_02860): cytochrome o ubiquinol oxidase subunit IV [K02300]
  DK389_24675: oxidase [K02277; EC 7.1.1.9]
  DK389_06970: cytochrome C oxidase subunit IV [K02277; EC 7.1.1.9]
  DK389_24670: cytochrome B [K02276; EC 7.1.1.9]
  DK389_06960: cytochrome-c oxidase [K02276; EC 7.1.1.9]
  DK389_06965: bb3-type cytochrome oxidase subunit IV [K02276; EC 7.1.1.9]
  ctaD (DK389_00235): cytochrome c oxidase subunit I [K02274; EC 7.1.1.9]
  ctaD (DK389_24665): cytochrome c oxidase subunit I [K02274; EC 7.1.1.9]
  DK389_06955: cytochrome c oxidase subunit I [K02274; EC 7.1.1.9]
  coxB (DK389_00230): cytochrome c oxidase subunit II [K02275; EC 7.1.1.9]
  coxB (DK389_24660): cytochrome c oxidase subunit II [K02275; EC 7.1.1.9]
  DK389_06950: cytochrome-c oxidase [K02275; EC 7.1.1.9]
  DK389_20815: heme A synthase [K02259; EC 1.17.99.9]
  ccoN (DK389_02380): cytochrome-c oxidase, cbb3-type subunit I [K00404; EC 7.1.1.9]
  DK389_24365: hypothetical protein [K00405]
  ccoO (DK389_02375): cytochrome-c oxidase, cbb3-type subunit II [K00405]
  DK389_02370: CcoQ/FixQ family Cbb3-type cytochrome c oxidase assembly chaperone [K00407]
  ccoP (DK389_02365): cytochrome-c oxidase, cbb3-type subunit III [K00406]
  cyoC (DK389_28575): cytochrome o ubiquinol oxidase subunit III [K02299]
  cyoC (DK389_02865): cytochrome o ubiquinol oxidase subunit III [K02299]
  cyoB (DK389_02870): cytochrome o ubiquinol oxidase subunit I [K02298; EC 7.1.1.3]
  cyoA (DK389_28585): ubiquinol oxidase subunit II [K02297; EC 7.1.1.3]
  cyoA (DK389_02875): ubiquinol oxidase subunit II [K02297; EC 7.1.1.3]
  DK389_10530: cytochrome ubiquinol oxidase subunit I [K00425; EC 7.1.1.7]
  cydB (DK389_08925): cytochrome d ubiquinol oxidase subunit II [K00426; EC 7.1.1.7]
  DK389_17825: hypothetical protein [K08738]
  DK389_04785: cytochrome c family protein [K08738]
  DK389_00770: cytochrome C [K08738]
  DK389_11805: cytochrome c family protein [K08738]
  DK389_00855: F0F1 ATP synthase subunit alpha [K02111; EC 7.1.2.2, 7.2.2.1]
  atpD (DK389_00845): F0F1 ATP synthase subunit beta [K02112; EC 7.1.2.2, 7.2.2.1]
  DK389_00850: F0F1 ATP synthase subunit gamma [K02115]
  DK389_00860: F0F1 ATP synthase subunit delta [K02113]
  atpC (DK389_05110): ATP synthase F1 subunit epsilon [K02114]
  atpC (DK389_00840): ATP synthase F1 subunit epsilon [K02114]
  DK389_15435: F0F1 ATP synthase subunit A [K02108]
  DK389_15420: ATP F0F1 synthase subunit B [K02109]
  DK389_15425: F0F1 ATP synthase subunit B' [K02109]
  DK389_15430: F0F1 ATP synthase subunit C [K02110]
  DK389_22195: inorganic pyrophosphatase [K01507; EC 3.6.1.1]
  DK389_00745: inorganic diphosphatase [K01507; EC 3.6.1.1]
  DK389_20470: RNA degradosome polyphosphate kinase [K00937; EC 2.7.4.1]

Modules complete in this genome
  Cytochrome c oxidase, cbb3-type (M00156)
  NADH:quinone oxidoreductase, prokaryotes (M00144)
  Succinate dehydrogenase, prokaryotes (M00149)
  Cytochrome c oxidase, prokaryotes (M00155)
  Cytochrome o ubiquinol oxidase (M00417)
  F-type ATPase, prokaryotes and chloroplasts (M00157)
